# Pasteurella multocida NCTC10323

Carbohydrate-active enzymes of this genome, by CAZy family (locus or protein name [GenBank protein]).
Taxonomy ID: 747
Lineage: cellular organisms; Bacteria; Pseudomonadati; Pseudomonadota; Gammaproteobacteria; Pasteurellales; Pasteurellaceae; Pasteurella
Glycoside Hydrolases (GH) in 13 proteins; GlycosylTransferases (GT) in 35 proteins; Carbohydrate Esterases (CE) in 2 proteins; Carbohydrate-Binding Modules (CBM) in 5 proteins

GH3 (1): NCTC10323_01271 (NagZ) [VEJ49385.1]
GH23 (3): NCTC10323_01002 (SlT) [VEJ48956.1]; NCTC10323_01297 (MltF) [VEJ49432.1]; NCTC10323_01991 (MltC) [VEJ50738.1]
GH32 (1): NCTC10323_01498 (ScrB) [VEJ49801.1]
GH33 (2): NCTC10323_00223 (NanB) [VEJ48220.1]; NCTC10323_00655 (NanH) [VEJ48627.1]
GH77 (1): NCTC10323_00783 (MalQ) [VEJ48750.1]
GH102 (1): NCTC10323_00308 (MltA) [VEJ48296.1]
GH103 (1): NCTC10323_00811 (MltB) [VEJ48776.1]
GHnc (1): NCTC10323_02114 (YceG) [VEJ50958.1]
GT2 (5): NCTC10323_00475 [VEJ48453.1]; NCTC10323_00813 [VEJ48778.1]; NCTC10323_00812 [VEJ48777.1]; NCTC10323_01974 (SunS) [VEJ50705.1]; NCTC10323_01827 (HyaD) [VEJ50417.1]
GT2+GT45 (1): NCTC10323_00912 (PglA) [VEJ48869.1]
GT4 (2): NCTC10323_00217 [VEJ48214.1]; NCTC10323_00213 [VEJ48210.1]
GT5 (1): NCTC10323_00779 (GlgA) [VEJ48746.1]
GT6 (1): NCTC10323_00985 [VEJ48939.1]
GT9 (5): NCTC10323_01502 (RfaF) [VEJ49809.1]; NCTC10323_01503 (RfaC) [VEJ49811.1]; NCTC10323_00014 [VEJ48033.1]; NCTC10323_01962 (RfaQ) [VEJ50682.1]; NCTC10323_01970 (OpsX) [VEJ50698.1]
GT19 (1): NCTC10323_01359 (LpxB) [VEJ49538.1]
GT25 (2): NCTC10323_00815 [VEJ48780.1]; NCTC10323_00018 (Lex1) [VEJ48037.1]
GT28 (1): NCTC10323_01196 (MurG) [VEJ49239.1]
GT30 (1): NCTC10323_01973 (WaaA) [VEJ50703.1]
GT32 (1): NCTC10323_00049 [VEJ48055.1]
GT35 (1): NCTC10323_00778 (GlgP) [VEJ48745.1]
GT42 (1): NCTC10323_02238 [VEJ51185.1]
GT51 (4): NCTC10323_00677 (PbpC) [VEJ48647.1]; NCTC10323_00872 (MrcB) [VEJ48830.1]; NCTC10323_01004 (MtgA) [VEJ48958.1]; NCTC10323_02180 (MrcA) [VEJ51073.1]
GT52 (1): NCTC10323_00816 (LsT) [VEJ48781.1]
GT80 (1): NCTC10323_01150 [VEJ49148.1]
GT107+GT107 (1): NCTC10323_00468 (PhyA) [VEJ48446.1]
GT119 (2): NCTC10323_01421 (RodA) [VEJ49649.1]; NCTC10323_01197 (FtsW) [VEJ49241.1]
GT121 (1): NCTC10323_01484 (RfaL) [VEJ49773.1]
GT129 (1): NCTC10323_00814 [VEJ48779.1]
CE9 (1): NCTC10323_00369 (NagA) [VEJ48350.1]
CE11 (1): NCTC10323_01190 (LpxC) [VEJ49227.1]
CBM48+GH13 (2): NCTC10323_00782 (GlgB) [VEJ48749.1]; NCTC10323_00781 (GlgX) [VEJ48748.1]
CBM50 (1): NCTC10323_01384 (YgaU) [VEJ49586.1]
CBM50+CBM50 (2): NCTC10323_00339 (AmiB) [VEJ48322.1]; NCTC10323_01883 (Lppb_3) [VEJ50530.1]